Target: NP+001101986
Organism: Rattus norvegicus (translated from human by orthology)
Identifier: NP_001101986

Regulation collected from pathway and interaction resources:
- Phosphorylation at Thr176 by Cdk2 [HPRD, PhosphoSite, phosphoELM]